A KEGG organism pathway
Organism: Dyadobacter chenwenxiniae (Prokaryotes > Bacteria > Bacteroidota > Dyadobacter)
Genes are placed on KEGG's reference pathway by orthology. The organism may not use every step.

Interactions and regulation (reference wiring, genes placed by orthology):
* Key: -> activation, -| inhibition, => induced expression, =| repressed expression, --- binding, -+- dissociation, ..> indirect effect, -/- lost interaction, ... state change.
* MUK70_11220 [oxa] -| beta-Lactam antibiotics
* beta-Lactam antibiotics -| MUK70_16610 [mrcA]/MUK70_17980 [mrcA]/MUK70_26080 [mrcA]; mrdA; MUK70_24385 [ftsI]; the complex of MUK70_00700 [acrB] group (MUK70_00700 [acrB], MUK70_01695 [acrB], MUK70_05690 [acrB], MUK70_07075 [acrB], MUK70_14570 [acrB], MUK70_15860 [acrB], MUK70_16095 [acrB], MUK70_18640 [acrB], MUK70_19605 [acrB], MUK70_21735 [acrB], MUK70_26875 [acrB], MUK70_30240 [acrB]) + MUK70_00705 [acrA] group (MUK70_00705 [acrA], MUK70_01700 [acrA], MUK70_05695 [acrA], MUK70_07070 [acrA], MUK70_14575 [acrA], MUK70_15865 [acrA], MUK70_16090 [acrA], MUK70_18635 [acrA], MUK70_19610 [acrA], MUK70_21740 [acrA], MUK70_26870 [acrA], MUK70_30235 [acrA]) + MUK70_00710 [tolC] group (MUK70_00710 [tolC], MUK70_02980 [tolC], MUK70_07065 [tolC], MUK70_14090 [tolC], MUK70_15870 [tolC], MUK70_16100 [tolC], MUK70_17265 [tolC], MUK70_19600 [tolC], MUK70_21745 [tolC], MUK70_25620 [tolC], MUK70_28615 [tolC], MUK70_30230 [tolC], MUK70_01690 [oprM], MUK70_05685 [oprM], MUK70_14565 [oprM], MUK70_18645 [oprM])
* beta-Lactam antibiotics -> MUK70_02590 [blaR1]/MUK70_23970 [blaR1]/MUK70_25910 [blaR1]
* MUK70_02590 [blaR1]/MUK70_23970 [blaR1]/MUK70_25910 [blaR1] -| MUK70_02585 [blaI] group (MUK70_02585 [blaI], MUK70_04330 [blaI], MUK70_23980 [blaI], MUK70_25915 [blaI])
* MUK70_02585 [blaI] group =| bla
* bla -| beta-Lactam antibiotics

Genes:
* MUK70_02590: M56 family metallopeptidase [K02172]
* MUK70_23970: M48 family metalloprotease [K02172]
* MUK70_25910: TonB family protein [K02172]
* MUK70_02585: BlaI/MecI/CopY family transcriptional regulator [K02171]
* MUK70_04330: BlaI/MecI/CopY family transcriptional regulator [K02171]
* MUK70_23980: BlaI/MecI/CopY family transcriptional regulator [K02171]
* MUK70_25915: BlaI/MecI/CopY family transcriptional regulator [K02171]
* bla (MUK70_29555): class A beta-lactamase [K17836; EC 3.5.2.6]
* MUK70_00705: efflux RND transporter periplasmic adaptor subunit [K03585]
* MUK70_01700: efflux RND transporter periplasmic adaptor subunit [K03585]
* MUK70_05695: efflux RND transporter periplasmic adaptor subunit [K03585]
* MUK70_07070: efflux RND transporter periplasmic adaptor subunit [K03585]
* MUK70_14575: efflux RND transporter periplasmic adaptor subunit [K03585]
* MUK70_15865: efflux RND transporter periplasmic adaptor subunit [K03585]
* MUK70_16090: efflux RND transporter periplasmic adaptor subunit [K03585]
* MUK70_18635: efflux RND transporter periplasmic adaptor subunit [K03585]
* MUK70_19610: efflux RND transporter periplasmic adaptor subunit [K03585]
* MUK70_21740: efflux RND transporter periplasmic adaptor subunit [K03585]
* MUK70_26870: efflux RND transporter periplasmic adaptor subunit [K03585]
* MUK70_30235: efflux RND transporter periplasmic adaptor subunit [K03585]
* MUK70_00700: multidrug efflux RND transporter permease subunit [K18138]
* MUK70_01695: efflux RND transporter permease subunit [K18138]
* MUK70_05690: efflux RND transporter permease subunit [K18138]
* MUK70_07075: efflux RND transporter permease subunit [K18138]
* MUK70_14570: efflux RND transporter permease subunit [K18138]
* MUK70_15860: efflux RND transporter permease subunit [K18138]
* MUK70_16095: efflux RND transporter permease subunit [K18138]
* MUK70_18640: efflux RND transporter permease subunit [K18138]
* MUK70_19605: efflux RND transporter permease subunit [K18138]
* MUK70_21735: efflux RND transporter permease subunit [K18138]
* MUK70_26875: efflux RND transporter permease subunit [K18138]
* MUK70_30240: efflux RND transporter permease subunit [K18138]
* MUK70_01690: efflux transporter outer membrane subunit [K18139]
* MUK70_05685: efflux transporter outer membrane subunit [K18139]
* MUK70_14565: efflux transporter outer membrane subunit [K18139]
* MUK70_18645: efflux transporter outer membrane subunit [K18139]
* MUK70_00710: TolC family protein [K12340]
* MUK70_02980: TolC family protein [K12340]
* MUK70_07065: TolC family protein [K12340]
* MUK70_14090: TolC family protein [K12340]
* MUK70_15870: TolC family protein [K12340]
* MUK70_16100: TolC family protein [K12340]
* MUK70_17265: TolC family protein [K12340]
* MUK70_19600: TolC family protein [K12340]
* MUK70_21745: TolC family protein [K12340]
* MUK70_25620: TolC family protein [K12340]
* MUK70_28615: TolC family protein [K12340]
* MUK70_30230: TolC family protein [K12340]
* MUK70_16610: transglycosylase domain-containing protein [K05366; EC 2.4.99.28, 3.4.16.4]
* MUK70_17980: transglycosylase domain-containing protein [K05366; EC 2.4.99.28, 3.4.16.4]
* MUK70_26080: penicillin-binding protein [K05366; EC 2.4.99.28, 3.4.16.4]
* mrdA (MUK70_03005): penicillin-binding protein 2 [K05515; EC 3.4.16.4]
* MUK70_24385: transpeptidase family protein [K03587; EC 3.4.16.4]
* bla (MUK70_14815): subclass B1 metallo-beta-lactamase [K17837; EC 3.5.2.6]
* MUK70_11220: penicillin binding protein transpeptidase domain-containing protein [K17838; EC 3.5.2.6]

Name of this pathway: beta-Lactam resistance - Dyadobacter chenwenxiniae
KEGG pathway dcn01501
Class: Human Diseases > Drug resistance: antimicrobial

The beta-lactam antibiotics are the most widely used group of antibiotics, which exert their effect by interfering with the structural crosslinking of peptidoglycans in bacterial cell walls. Over the past decades, a rapid increase in the number of beta-lactam-resistant clinical isolates is observed. Bacterial resistance to beta-lactam antibiotics can be achieved by any of the following strategies: producing inactivating enzymes called beta-lactamases, altering the beta-lactam targets of penicillin-binding proteins (PBPs), reducing transport of beta-lactams into the periplasmic space via changes in porins, and using the mechanisms for exclusion of beta-lactams by way of efflux pumps. Resistance may result from intrinsic properties of organisms, through gene mutations, and through plasmid- and transposon-specified genes.

Modules complete in this genome:
* beta-Lactam resistance, Bla system (M00627)
